# Biotin metabolism - Spiribacter sp. 2438
KEGG pathway spiz00780
Organism: Spiribacter sp. 2438 (Prokaryotes > Bacteria > other Gammaproteobacteria > Spiribacter)
Derived from the reference map by orthology, which does not show that the pathway is active here.
Class: Metabolism > Metabolism of cofactors and vitamins

Biotin (vitamin H or vitamin B7) is the essential cofactor of biotin-dependent carboxylases, such as pyruvate carboxylase and acetyl-CoA carboxylase. Mammals cannot synthesize biotin, while in bacteria, fungi, and plants it is synthesized from pimelate thioester through different pathways. In E. coli and many organisms, pimelate thioester is derived from malonyl-ACP. The pathway starts with the methylation to malonyl-ACP methyl ester, followed by the fatty acid chain elongation cycle to form pimeloyl-ACP methyl ester, which is then demethylated to form pimeloyl-ACP. Pimeloyl-ACP is converted to biotin through the final four steps in the biotin bicyclic ring assembly, which are conserved among biotin-producing organisms. In B. subtilis, biotin is derived from pimeloyl-ACP formed by oxidative cleavage of long-chain acyl-ACPs. Some bacteria synthesize biotin from pimeloyl-CoA derived from pimelate. Biotin is covalently attached to biotin-dependent carboxylase by biotin protein ligase, also known as holocarboxylase synthase in mammals, to form an active holocarboxylase. After degradation of the biotinylated carboxylase into biocytin, it is further degraded by biotinidase to release free biotin, which is recycled in holocarboxylase synthesis. Biotin is catabolized by beta-oxidation of the valeric acid side chain or oxidation of sulfur in the heterocyclic ring.

## Pimeloyl-ACP biosynthesis, BioC-BioH pathway, malonyl-ACP => pimeloyl-ACP (module M00572, partly present)
(1) Malonyl-[acyl-carrier protein] => Malonyl-[acp] methyl ester. S-Adenosyl-L-methionine + Malonyl-[acyl-carrier protein] <=> S-Adenosyl-L-homocysteine + Malonyl-[acp] methyl ester (R09543, EC 2.1.1.197). Catalysed by malonyl-CoA O-methyltransferase: GJ672_01505.
(2) Malonyl-[acp] methyl ester => 3-Ketoglutaryl-[acp] methyl ester. Malonyl-[acp] methyl ester + Malonyl-[acyl-carrier protein] <=> 3-Ketoglutaryl-[acp] methyl ester + CO2 + Acyl-carrier protein (R10115, EC 2.3.1.179, 2.3.1.41). Catalysed by 3-oxoacyl-[acyl-carrier-protein] synthase I: fabB (GJ672_04350); 3-oxoacyl-[acyl-carrier-protein] synthase II: fabF (GJ672_04445).
(3) 3-Ketoglutaryl-[acp] methyl ester => 3-Hydroxyglutaryl-[acp] methyl ester. 3-Ketoglutaryl-[acp] methyl ester + NADPH + H+ <=> 3-Hydroxyglutaryl-[acp] methyl ester + NADP+ (R10116, EC 1.1.1.100). Catalysed by 3-oxoacyl-[acyl-carrier protein] reductase: fabG (GJ672_04455), GJ672_05465.
(4) 3-Hydroxyglutaryl-[acp] methyl ester => Enoylglutaryl-[acp] methyl ester. 3-Hydroxyglutaryl-[acp] methyl ester <=> Enoylglutaryl-[acp] methyl ester + H2O (R10117, EC 4.2.1.59). Catalysed by 3-hydroxyacyl-[acyl-carrier-protein] dehydratase: fabZ (GJ672_04815).
(5) Enoylglutaryl-[acp] methyl ester => Glutaryl-[acp] methyl ester. Enoylglutaryl-[acp] methyl ester + NADPH + H+ <=> Glutaryl-[acp] methyl ester + NADP+ (R10118, EC 1.3.1.10). Catalysed by enoyl-[acyl-carrier protein] reductase I: GJ672_02845, fabI (GJ672_05170).
(6) Glutaryl-[acp] methyl ester => 3-Ketopimeloyl-[acp] methyl ester. Glutaryl-[acp] methyl ester + Malonyl-[acyl-carrier protein] <=> 3-Ketopimeloyl-[acp] methyl ester + CO2 + Acyl-carrier protein (R10119, EC 2.3.1.179, 2.3.1.41). Catalysed by 3-oxoacyl-[acyl-carrier-protein] synthase I: fabB; 3-oxoacyl-[acyl-carrier-protein] synthase II: fabF.
(7) 3-Ketopimeloyl-[acp] methyl ester => 3-Hydroxypimeloyl-[acp] methyl ester. 3-Ketopimeloyl-[acp] methyl ester + NADPH + H+ <=> 3-Hydroxypimeloyl-[acp] methyl ester + NADP+ (R10120, EC 1.1.1.100). Catalysed by 3-oxoacyl-[acyl-carrier protein] reductase: fabG, GJ672_05465.
(8) 3-Hydroxypimeloyl-[acp] methyl ester => Enoylpimeloyl-[acp] methyl ester. 3-Hydroxypimeloyl-[acp] methyl ester <=> Enoylpimeloyl-[acp] methyl ester + H2O (R10121, EC 4.2.1.59). Catalysed by 3-hydroxyacyl-[acyl-carrier-protein] dehydratase: fabZ.
(9) Enoylpimeloyl-[acp] methyl ester => Pimeloyl-[acyl-carrier protein] methyl ester. Enoylpimeloyl-[acp] methyl ester + NADPH + H+ <=> Pimeloyl-[acyl-carrier protein] methyl ester + NADP+ (R10122, EC 1.3.1.10). Catalysed by enoyl-[acyl-carrier protein] reductase I: GJ672_02845, fabI.
(10) Pimeloyl-[acyl-carrier protein] methyl ester => Pimeloyl-[acyl-carrier protein]. Reaction R09725. No gene is listed for this step.

## Further reactions
* Biotin => Biotinyl-5'-AMP. ATP + Biotin <=> Diphosphate + Biotinyl-5'-AMP (R01074, EC 6.3.4.15). Catalysed by BirA family transcriptional regulator, biotin operon repressor / biotin---[acetyl-CoA-carboxylase] ligase: GJ672_00220, GJ672_08455.
* Biotinyl-5'-AMP => Holo-[carboxylase]. Biotinyl-5'-AMP + Apo-[carboxylase] <=> AMP + Holo-[carboxylase] (R05145, EC 6.3.4.15). Catalysed by BirA family transcriptional regulator, biotin operon repressor / biotin---[acetyl-CoA-carboxylase] ligase: GJ672_00220, GJ672_08455.
